Pathway: Valine, leucine and isoleucine biosynthesis - Geospiza fortis (medium ground-finch)
KEGG pathway gfr00290
Organism: Geospiza fortis (medium ground-finch) (Eukaryotes > Animals > Birds > Passeriformes)
Derived from the reference map by orthology, which does not show that the pathway is active here.
Class: Metabolism > Amino acid metabolism

## Reactions
- 3-Methyl-2-oxobutanoic acid => L-Valine. L-Valine + 2-Oxoglutarate <=> 3-Methyl-2-oxobutanoic acid + L-Glutamate (R01214, EC 2.6.1.42). Catalysed by branched-chain amino acid aminotransferase: BCAT1 (102036323).
- (S)-3-Methyl-2-oxopentanoic acid => L-Isoleucine. L-Isoleucine + 2-Oxoglutarate <=> (S)-3-Methyl-2-oxopentanoic acid + L-Glutamate (R02199, EC 2.6.1.42). Catalysed by branched-chain amino acid aminotransferase: BCAT1.
- L-Threonine => 2-Oxobutanoate. L-Threonine <=> 2-Oxobutanoate + Ammonia (R00996, EC 4.3.1.19). Catalysed by threonine dehydratase: 102038611; L-serine/L-threonine ammonia-lyase: SDSL (102042961).
- L-Leucine <=> 4-Methyl-2-oxopentanoate. L-Leucine + 2-Oxoglutarate <=> 4-Methyl-2-oxopentanoate + L-Glutamate (R01090, EC 2.6.1.42). Catalysed by branched-chain amino acid aminotransferase: BCAT1.

## Compounds on the reference map, across all species
Pyruvate; Acetyl-CoA; 2-Oxobutanoate; L-Leucine; 3-Methyl-2-oxobutanoic acid; L-Valine; L-Threonine; 4-Methyl-2-oxopentanoate; L-Isoleucine; (S)-3-Methyl-2-oxopentanoic acid; 2-Methylmaleate; alpha-Isopropylmalate; (R)-2-Methylmalate; 2-Isopropylmaleate; 3-Hydroxy-3-methyl-2-oxobutanoic acid; (2S)-2-Isopropyl-3-oxosuccinate; (R)-2,3-Dihydroxy-3-methylbutanoate; (2R,3S)-3-Isopropylmalate; (S)-2-Aceto-2-hydroxybutanoate; (R)-2,3-Dihydroxy-3-methylpentanoate; (S)-2-Acetolactate; D-erythro-3-Methylmalate; (R)-3-Hydroxy-3-methyl-2-oxopentanoate

## Related pathways
- Glycine, serine and threonine metabolism; Valine, leucine and isoleucine degradation; Pyruvate metabolism
